Photosynthesis > photophosphorylation > linear electron flow > ferredoxin-NADP reductase (FNR) activity > FNR-regulatory protein (LIR1)
Avicennia marina, MapMan bin assignment (PLAZA 5.0)

Identifier: 1.1.5.2.3
Parent bin: Photosynthesis > photophosphorylation > linear electron flow > ferredoxin-NADP reductase (FNR) activity

Genes assigned to this bin (1):
- MSTRG.3040
